# Monobactam biosynthesis - Streptococcus chenjunshii
KEGG pathway schj00261
Organism: Streptococcus chenjunshii (Prokaryotes > Bacteria > Bacilli > Streptococcus)
Derived from the reference map by orthology, which does not show that the pathway is active here.
Only part of this genome's gene assignments is listed here.
Class: Metabolism > Biosynthesis of other secondary metabolites

Monobactams are beta-lactam antibiotics containing a monocyclic beta-lactam nucleus, which is structurally different from penicillin and cephalosporin core structures with another fused ring. This diagram shows biosynthesis of nocardicin A, a naturally occurring monobactam, via the pentapeptide formed by condensation of L-4-hydroxyphenylglycine (L-pHPG), L-arginine and L-serine. Other naturally occurring monobactams are also shown but the biosynthetic pathway is not yet fully characterized. Sulfazecin and other 3-aminomonobactamic acid derivatives are derived from serine or threonine, and tabtoxinine-beta-lactam is a phytotoxin. Aztreonam, a synthetic monobactam originally isolated as SQ 26,180 from Chromobacterium violaceum, is the first clinically used monobactam.

Genes
- DDV21_006090: aspartate-semialdehyde dehydrogenase [K00133; EC 1.2.1.11]
